Clusters of the STRING functional association network
Organism: Cicer arietinum
Each line gives the genes, then the name.

LOC101504951, LOC101506804, LOC101495837, LOC101499392, LOC101505590, LOC101508196, LOC101501204 -> Mixed, incl. Domain of unknown function DUF1117, and Putative transcription factor GTE, bromodomain
LOC101499318, LOC101505628, LOC101491735, LOC101513023, LOC101512168, LOC101495772, LOC101511432, LOC101497529, LOC101497414, LOC101515120, LOC101508253, LOC101491270, LOC101510309, LOC101491622, LOC101489485, LOC101494428, LOC101515303, LOC101513028, LOC101490164, LOC101511551 -> Hsp90 protein, and Hsp90 protein binding
LOC101488895, LOC101514099, LOC101504897, LOC101501198, LOC101489127, LOC101510876 -> Dynamin family, and Kinesin-like protein KIF15/KIN-12
LOC101499318, LOC101491735, LOC101512168, LOC101511432, LOC101497529, LOC101515120, LOC101508253, LOC101491270, LOC101510309, LOC101491622, LOC101494428, LOC101515303, LOC101490164, LOC101511551 -> Hsp90 protein binding, and Hsp90 protein
LOC101500537, LOC101504270, LOC101499386, LOC101495900, LOC101491442, LOC101490885 -> Mixed, incl. Mpv17/PMP22, and Zinc finger, RING-CH-type
LOC101515406, LOC101508697, LOC101508384, LOC101499944, LOC101492941 -> Sialidase, and Ubiquitin protein ligase activity
LOC101491735, LOC101512168, LOC101515120, LOC101491270, LOC101490164, LOC101511551 -> Hsp90 protein, and SGS domain
LOC101503316, LOC101504534, LOC101496362, LOC101488807, LOC101511800, LOC101504545, LOC101510855, LOC101507247, LOC101503275, LOC101513889, LOC101502851, LOC101489072, LOC101500202, LOC101501688, LOC101491568, LOC101505679, LOC101493319, LOC101491146, LOC101497960, LOC101510165, LOC101506215, LOC101514171, LOC101489155, LOC101513124, LOC101514103, LOC101497821, LOC101495958, LOC101505197, LOC101497386, LOC101497934, LOC101497602, LOC101502861, LOC101515755, LOC101508032, LOC101499260, LOC101489294, LOC101496869, LOC101497288, LOC101508511, LOC101492493, LOC101503263, LOC101494970, LOC101493290, LOC101491444, LOC101493641, LOC101503772, LOC101488343, LOC101505932, LOC101500486, LOC101503270, LOC101502524, LOC113786106, LOC101504685, LOC101510480, LOC101502753, LOC101511830, LOC101503066, LOC113786985 -> Mixed, incl. Gamma-tubulin complex, and Mitochondrial mRNA modification
LOC101503316, LOC101504534, LOC101496362, LOC101488807, LOC101511800, LOC101510855, LOC101503275, LOC101513889, LOC101502851, LOC101489072, LOC101500202, LOC101501688, LOC101491568, LOC101505679, LOC101493319, LOC101491146, LOC101497960, LOC101510165, LOC101506215, LOC101514171, LOC101489155, LOC101497821, LOC101495958, LOC101505197, LOC101497386, LOC101497934, LOC101497602, LOC101502861, LOC101515755, LOC101508032, LOC101499260, LOC101489294, LOC101496869, LOC101497288, LOC101508511, LOC101503263, LOC101494970, LOC101493290, LOC101493641, LOC101503772, LOC101488343, LOC101505932, LOC101502524, LOC101504685, LOC101510480, LOC101502753, LOC101511830, LOC101503066 -> Mixed, incl. Gamma-tubulin complex, and Mitochondrial mRNA modification
LOC101496362, LOC101488807, LOC101511800, LOC101510855, LOC101513889, LOC101502851, LOC101489072, LOC101500202, LOC101491568, LOC101505679, LOC101491146, LOC101497960, LOC101510165, LOC101506215, LOC101514171, LOC101489155, LOC101495958, LOC101505197, LOC101497386, LOC101497934, LOC101497602, LOC101502861, LOC101515755, LOC101508032, LOC101489294, LOC101497288, LOC101503263, LOC101493290, LOC101503772, LOC101488343, LOC101505932, LOC101502524, LOC101510480, LOC101511830 -> Mixed, incl. Gamma-tubulin complex, and Pentatricopeptide repeat-containing protein BIR6-like
LOC101510855, LOC101500202, LOC101491568, LOC101505679, LOC101491146, LOC101510165, LOC101506215, LOC101514171, LOC101505197, LOC101497386, LOC101502861, LOC101515755, LOC101508032, LOC101489294, LOC101503263, LOC101493290, LOC101503772, LOC101510480 -> Mostly uncharacterized, incl. Pentatricopeptide repeat-containing protein BIR6-like, and Photosystem I assembly
LOC101505679, LOC101491146, LOC101510165, LOC101514171, LOC101497386, LOC101515755, LOC101510480 -> Mixed, incl. Pentatricopeptide repeat-containing protein BIR6-like, and Photosystem I assembly
LOC101510855, LOC101505197, LOC101489294, LOC101503263, LOC101493290, LOC101503772 -> PPR repeat
LOC101496362, LOC101488807, LOC101511800, LOC101513889, LOC101502851, LOC101489072, LOC101497960, LOC101489155, LOC101495958, LOC101497934, LOC101497602, LOC101497288, LOC101488343, LOC101505932, LOC101502524, LOC101511830 -> Mixed, incl. Gamma-tubulin complex, and Kinetochore microtubule
LOC101511800, LOC101513889, LOC101502851, LOC101489072, LOC101497960, LOC101489155, LOC101488343, LOC101505932, LOC101502524, LOC101511830 -> Gamma-tubulin complex, and Kinetochore microtubule
LOC101513889, LOC101502851, LOC101489072, LOC101497960, LOC101505932 -> Gamma-tubulin complex
LOC101503316, LOC101501688, LOC101493319, LOC101497821, LOC101499260, LOC101496869, LOC101508511, LOC101494970, LOC101493641, LOC101504685, LOC101502753, LOC101503066 -> Mixed, incl. Mitochondrial mRNA modification, and Transcription factor bHLH95-like, basic helix-loop-helix domain
LOC101493319, LOC101499260, LOC101496869, LOC101508511, LOC101502753 -> Mitochondrial mRNA modification, and PPR repeat
LOC101499318, LOC101511432, LOC101497529, LOC101508253, LOC101510309, LOC101491622 -> Hsp90 protein binding, and Vegetative phase change
LOC101514103, LOC101492493, LOC101491444, LOC101500486, LOC101503270, LOC113786985 -> Mixed, incl. Pentacotripeptide-repeat region of PRORP, and DYW domain
LOC101510733, LOC101489546, LOC101488823, LOC101506059, LOC101508122, LOC101510035, LOC101500942, LOC101497621, LOC101488985, LOC101505234, LOC101509960, LOC101510166, LOC101493436, LOC101511249, LOC101498302, LOC101491600, LOC101500683, LOC101493915, LOC101513759, LOC101491447, LOC101509888, LOC101501214, LOC101506627, LOC101511531, LOC101514900, LOC101498503, LOC101504507, LOC101504335, LOC101498485, LOC101512462, LOC101498834, LOC101514647 -> Mixed, incl. Smr domain, and Pentacotripeptide-repeat region of PRORP
LOC101510733, LOC101489546, LOC101488823, LOC101506059, LOC101500942, LOC101497621, LOC101488985, LOC101505234, LOC101509960, LOC101510166, LOC101511249, LOC101498302, LOC101491600, LOC101500683, LOC101513759, LOC101509888, LOC101501214, LOC101506627, LOC101511531, LOC101514900, LOC101498503, LOC101504507, LOC101498485, LOC101512462, LOC101514647 -> Mixed, incl. Smr domain, and Pentacotripeptide-repeat region of PRORP
LOC101489546, LOC101488823, LOC101500942, LOC101488985, LOC101511249, LOC101491600, LOC101500683, LOC101509888, LOC101501214, LOC101506627, LOC101514900, LOC101498503, LOC101504507 -> Mixed, incl. Smr domain, and NusG-like, N-terminal
LOC101500942, LOC101488985, LOC101500683, LOC101509888, LOC101501214, LOC101514900, LOC101498503 -> Mixed, incl. Smr domain, and Pentatricopeptide repeat-containing protein PPR5-like
LOC101489546, LOC101488823, LOC101511249, LOC101491600, LOC101506627, LOC101504507 -> Smr domain, and NusG-like, N-terminal
LOC101510733, LOC101506059, LOC101497621, LOC101505234, LOC101509960, LOC101510166, LOC101498302, LOC101513759, LOC101511531, LOC101498485, LOC101512462, LOC101514647 -> Mixed, incl. Mitochondrial mRNA processing, and Pentacotripeptide-repeat region of PRORP
LOC101506059, LOC101497621, LOC101505234, LOC101498302, LOC101513759, LOC101498485 -> Mixed, incl. Mitochondrial mRNA processing, and Pentacotripeptide-repeat region of PRORP
LOC101510733, LOC101509960, LOC101510166, LOC101511531, LOC101512462 -> Mixed, incl. Chloroplast RNA processing, and Endosperm development
LOC101493436, LOC101493915, LOC101491447, LOC101504335, LOC101498834 -> Pentatricopeptide repeat-containing protein PPR5-like, and PPR repeat
LOC101494520, LOC101507038, LOC101500904, LOC101489174, LOC101510586, LOC101489618 -> Mixed, incl. Protein THYLAKOID ASSEMBLY 8-like, and mRNA stabilization
LOC101494102, LOC101495595, LOC101506611, LOC101499988, LOC101497408 -> Pentatricopeptide repeat-containing protein PPR5-like, and Pentacotripeptide-repeat region of PRORP
LOC101512180, LOC101503621, LOC101492770, LOC101497417, LOC101511146, LOC101499406, LOC101490124, LOC101501342, LOC101490244, LOC101490973, LOC101508684, LOC105851052, LOC101506658 -> Mostly uncharacterized, incl. Sequence-specific mRNA binding, and Pentatricopeptide repeat-containing protein At1g15510-like
LOC101505628, LOC101495772, LOC101497414, LOC101489485, LOC101513028 -> Hsp90 protein, and SGS domain
LOC101497417, LOC101490244, LOC101490973, LOC101508684, LOC105851052 -> Mixed, incl. Sequence-specific mRNA binding, and Cytidine to uridine editing
LOC101512180, LOC101503621, LOC101492770, LOC101490124, LOC101506658 -> Pentacotripeptide-repeat region of PRORP, and PPR repeat
LOC101492239, LOC101496016, LOC101497129, LOC101510895, LOC101508755, LOC101509607, LOC101502990, LOC101499185, LOC101498190, LOC101499720, LOC101490113, LOC101514237, LOC101513676, LOC101507177, LOC101506513, LOC101492373, LOC101494787, LOC101513383, LOC101503292, LOC101512314, LOC105852238, LOC101500276, LOC101491708, LOC105852891, LOC101511194, LOC101515040, LOC101493505, LOC101490017, LOC101508993, LOC101502094, LOC101499514 -> Mixed, incl. E+ motif, and Regulation of mitochondrial RNA catabolic process
LOC101492239, LOC101496016, LOC101497129, LOC101502990, LOC101499185, LOC101498190, LOC101499720, LOC101490113, LOC101514237, LOC101513676, LOC101507177, LOC101506513, LOC101492373, LOC101513383, LOC101503292, LOC101512314, LOC105852238, LOC101500276, LOC101491708, LOC105852891, LOC101511194, LOC101515040, LOC101493505, LOC101490017, LOC101508993, LOC101502094 -> Mixed, incl. E+ motif, and Regulation of mitochondrial RNA catabolic process
LOC101492239, LOC101496016, LOC101497129, LOC101514237, LOC101513676, LOC101507177, LOC101513383, LOC101503292, LOC101512314, LOC105852238, LOC101500276, LOC101491708, LOC101515040, LOC101508993 -> Mixed, incl. Regulation of mitochondrial RNA catabolic process, and E+ motif
LOC101496016, LOC101513676, LOC101507177, LOC101512314, LOC101491708, LOC101508993 -> Mixed, incl. Regulation of mitochondrial RNA catabolic process, and E+ motif
LOC101492239, LOC101497129, LOC101514237, LOC101503292, LOC105852238 -> Mixed, incl. Mitochondrial mRNA modification, and DYW domain
